Glutathione biosynthesis in Calocera viscosa TUFC12733

Class: Sulfur metabolism. Proteins placed by automatic annotation (unreviewed entries).

Sub-pathway: glutathione from L-cysteine and L-glutamate
Step 1 of 2: glutamate--cysteine ligase (EC 6.3.2.2). Genes: CALVIDRAFT_564699 (A0A167LGE8), CALVIDRAFT_535082 (A0A167PNQ1)
  L-cysteine + L-glutamate + ATP = gamma-L-glutamyl-L-cysteine + ADP + phosphate + H(+) [RHEA:13285]
Step 2 of 2: glutathione synthase (EC 6.3.2.3). Genes: CALVIDRAFT_536829 (A0A167MNP4)
  gamma-L-glutamyl-L-cysteine + glycine + ATP = glutathione + ADP + phosphate + H(+) [RHEA:13557]
